Organism: Sulfodiicoccus acidiphilus HS-1, genome GCF_003967175.1 (Crenarchaeota); 8 of 10 orthologous groups of one pathway present.

- PyrB, Asparta (COG0540; Hte carbamoyltransferase, catalytic subunit): HS1genome_RS01845 (WP_126449265.1, 296 aa)
- AllB, Dihydroorotase (COG0044; EC 3.5.2.3): HS1genome_RS01860 (WP_126449268.1, 380 aa), HS1genome_RS09840 (WP_126450858.1, 487 aa), HS1genome_RS09975 (WP_126450900.1, 461 aa)
  (S)-dihydroorotate + H2O = N-carbamoyl-L-aspartate + H(+)
- PyrD, Dihydroorotate dehydrogenase (COG0167; EC 1.3.5.2): HS1genome_RS01865 (WP_126449269.1, 288 aa)
  (S)-dihydroorotate + a quinone = orotate + a quinol
- PyrE, Orotate phosphoribosyltransferase (COG0461; EC 2.4.2.10): HS1genome_RS01840 (WP_126449264.1, 195 aa)
  orotidine 5'-phosphate + diphosphate = orotate + 5-phospho-alpha-D-ribose 1-diphosphate
- PyrF, Orotidine-5'-phosphate decarboxylase (COG0284; EC 4.1.1.23): HS1genome_RS01835 (WP_126449263.1, 217 aa)
  orotidine 5'-phosphate + H(+) = UMP + CO2
- PyrH, Uridylate kinase (COG0528; EC 2.7.4.22): HS1genome_RS00225 (WP_126448993.1, 226 aa)
  UMP + ATP = UDP + ADP
- Ndk, Nucleoside diphosphate kinase (COG0105; EC 2.7.4.6): HS1genome_RS00125 (WP_268243592.1, 136 aa)
  (1) a ribonucleoside 5'-diphosphate + ATP = a ribonucleoside 5'-triphosphate + ADP. (2) a 2'-deoxyribonucleoside 5'-diphosphate + ATP = a 2'-deoxyribonucleoside 5'-triphosphate + ADP
- PyrG, CTP synthase (UTP-ammonia lyase) (COG0504; EC 6.3.4.2): HS1genome_RS04445 (WP_126449779.1, 544 aa)
  UTP + L-glutamine + ATP + H2O = CTP + L-glutamate + ADP + phosphate + 2 H(+)
Not found in this genome: PyrC (COG0418), Adk (COG0563)

Pathway or system: Pyrimidine biosynthesis.
